A KEGG organism pathway
Organism: Sphingomonas sanxanigenens (Prokaryotes > Bacteria > Alphaproteobacteria > Sphingomonas)
Projected from a reference pathway through KEGG orthologs, so not all of it need apply to this organism.

[Reaction sequence 1 (genes listed for only part of it)]
1. Geranylgeranyl diphosphate => Prephytoene diphosphate. 2 Geranylgeranyl diphosphate <=> Diphosphate + Prephytoene diphosphate (R02065, EC 2.5.1.32). Catalysed by 15-cis-phytoene synthase: NX02_00980, NX02_15360.
2. Prephytoene diphosphate => 15-cis-Phytoene. Prephytoene diphosphate <=> Diphosphate + 15-cis-Phytoene (R04218, EC 2.5.1.32). Catalysed by 15-cis-phytoene synthase: NX02_00980, NX02_15360.
3. 15-cis-Phytoene => 15,9'-dicis-Phytofluene. Reaction R09653. No gene is listed for this step.
4. 15,9'-dicis-Phytofluene => 9,15,9'-tricis-zeta-Carotene. Reaction R09654. No gene is listed for this step.
5. 9,15,9'-tricis-zeta-Carotene => 9,9'-dicis-zeta-Carotene. Reaction R09655. No gene is listed for this step.
6. 9,9'-dicis-zeta-Carotene => 7,9,9'-tricis-Neurosporene. Reaction R09656. No gene is listed for this step.
7. 7,9,9'-tricis-Neurosporene => 7,9,7',9'-tetracis-Lycopene. Reaction R09658. No gene is listed for this step.
8. 7,9,7',9'-tetracis-Lycopene => Lycopene. Reaction R07512. No gene is listed for this step.
9. From the product of step 2: 15-cis-Phytoene => all-trans-Phytofluene. 15-cis-Phytoene + Acceptor <=> all-trans-Phytofluene + Reduced acceptor (R09692, EC 1.3.99.28, 1.3.99.29, 1.3.99.31). Catalysed by phytoene desaturase: NX02_00970, NX02_06030.
10. all-trans-Phytofluene => all-trans-zeta-Carotene. all-trans-Phytofluene + Acceptor <=> all-trans-zeta-Carotene + Reduced acceptor (R04787, EC 1.3.99.28, 1.3.99.29, 1.3.99.31). Catalysed by phytoene desaturase: NX02_00970, NX02_06030.
11. all-trans-zeta-Carotene => all-trans-Neurosporene. all-trans-zeta-Carotene + Reduced acceptor + Oxygen <=> all-trans-Neurosporene + 2 H2O + Acceptor (R04798, EC 1.3.99.26, 1.3.99.28, 1.3.99.31). Catalysed by phytoene desaturase: NX02_00970, NX02_06030.
12. all-trans-Neurosporene => Lycopene. all-trans-Neurosporene + Reduced acceptor + Oxygen <=> Lycopene + Acceptor + 2 H2O (R04800, EC 1.3.99.26, 1.3.99.31). Catalysed by phytoene desaturase: NX02_00970, NX02_06030.

[Reaction sequence 2]
1. Lycopene => 1-Hydroxy-1,2-dihydrolycopene. Lycopene + H2O <=> 1-Hydroxy-1,2-dihydrolycopene (R07519, EC 4.2.1.131). Catalysed by carotenoid 1,2-hydratase: NX02_18470.
2. 1-Hydroxy-1,2-dihydrolycopene => 3,4-Dehydrorhodopin. 1-Hydroxy-1,2-dihydrolycopene + Acceptor <=> 3,4-Dehydrorhodopin + Reduced acceptor (R07520, EC 1.3.99.27). Catalysed by 1-hydroxycarotenoid 3,4-desaturase: NX02_18465.
3. 3,4-Dehydrorhodopin => Anhydrorhodovibrin. 3,4-Dehydrorhodopin + S-Adenosyl-L-methionine <=> Anhydrorhodovibrin + S-Adenosyl-L-homocysteine (R07521, EC 2.1.1.210). Catalysed by demethylspheroidene O-methyltransferase: NX02_18460.
4. Anhydrorhodovibrin => Rhodovibrin. Anhydrorhodovibrin + H2O <=> Rhodovibrin (R07522, EC 4.2.1.131). Catalysed by carotenoid 1,2-hydratase: NX02_18470.
5. Rhodovibrin <=> Hydroxyspirilloxanthin (R07523, EC 1.3.99.27). Catalysed by 1-hydroxycarotenoid 3,4-desaturase: NX02_18465.
6. Hydroxyspirilloxanthin => Spirilloxanthin. Hydroxyspirilloxanthin + S-Adenosyl-L-methionine <=> Spirilloxanthin + S-Adenosyl-L-homocysteine (R07524, EC 2.1.1.210). Catalysed by demethylspheroidene O-methyltransferase: NX02_18460.

[Reaction sequence 3]
1. Lycopene <=> gamma-Carotene (R05341, EC 5.5.1.19). Catalysed by lycopene beta-cyclase: NX02_00965.
2. gamma-Carotene <=> beta-Carotene (R03824, EC 5.5.1.19). Catalysed by lycopene beta-cyclase: NX02_00965.
3. beta-Carotene => beta-Cryptoxanthin. beta-Carotene + 2 Reduced ferredoxin + H+ + Oxygen <=> beta-Cryptoxanthin + 2 Oxidized ferredoxin + H2O (R07558, EC 1.14.15.24). Catalysed by beta-carotene 3-hydroxylase: NX02_21750.
4. beta-Cryptoxanthin => Zeaxanthin. beta-Cryptoxanthin + 2 Reduced ferredoxin + H+ + Oxygen <=> Zeaxanthin + 2 Oxidized ferredoxin + H2O (R07559, EC 1.14.15.24). Catalysed by beta-carotene 3-hydroxylase: NX02_21750.

[Reaction sequence 4 (genes listed for only part of it)]
1. Lycopene => gamma-Carotene. Reaction R05341 (NX02_00965), as in step 1 of reaction sequence 3.
2. gamma-Carotene => 1'-Hydroxy-gamma-carotene. gamma-Carotene + H2O <=> 1'-Hydroxy-gamma-carotene (R07516, EC 4.2.1.131). Catalysed by carotenoid 1,2-hydratase: NX02_18470.
3. 1'-Hydroxy-gamma-carotene => 1'-Hydroxy-1',2'-dihydro-beta,psi-caroten-4'-one. Reaction R12752. No gene is listed for this step.
4. 1'-Hydroxy-1',2'-dihydro-beta,psi-caroten-4'-one => Thiothece-474. 1'-Hydroxy-1',2'-dihydro-beta,psi-caroten-4'-one + S-Adenosyl-L-methionine <=> Thiothece-474 + S-Adenosyl-L-homocysteine (R12753, EC 2.1.1.210). Catalysed by demethylspheroidene O-methyltransferase: NX02_18460.
5. Thiothece-474 => Okenone. Reaction R07849. No gene is listed for this step.

[Reaction sequence 5 (genes listed for only part of it)]
1. Lycopene => delta-Carotene. Reaction R06963. No gene is listed for this step.
2. delta-Carotene <=> alpha-Carotene (R06962, EC 5.5.1.19). Catalysed by lycopene beta-cyclase: NX02_00965.
3. alpha-Carotene => Zeinoxanthin. alpha-Carotene + 2 Reduced ferredoxin + H+ + Oxygen <=> Zeinoxanthin + 2 Oxidized ferredoxin + H2O (R07530, EC 1.14.15.24). Catalysed by beta-carotene 3-hydroxylase: NX02_21750.
4. Zeinoxanthin => Lutein. Reaction R07531. No gene is listed for this step.

[Further reactions]
- Canthaxanthin => Phoenicoxanthin. Canthaxanthin + 2 Reduced ferredoxin + H+ + Oxygen <=> Phoenicoxanthin + 2 Oxidized ferredoxin + H2O (R07568, EC 1.14.15.24). Catalysed by beta-carotene 3-hydroxylase: NX02_21750.
- Phoenicoxanthin => Astaxanthin. Phoenicoxanthin + 2 Reduced ferredoxin + H+ + Oxygen <=> Astaxanthin + 2 Oxidized ferredoxin + H2O (R07572, EC 1.14.15.24). Catalysed by beta-carotene 3-hydroxylase: NX02_21750.
- Prephytoene diphosphate => 15-cis-Phytoene. Prephytoene diphosphate <=> all-trans-Phytoene + Diphosphate (R07270, EC 2.5.1.32). Catalysed by 15-cis-phytoene synthase: NX02_00980, NX02_15360.
- all-trans-Neurosporene <=> beta-Zeacarotene (R04801, EC 5.5.1.19). Catalysed by lycopene beta-cyclase: NX02_00965.
- beta-Zeacarotene <=> 7,8-Dihydro-beta-carotene (R07856, EC 5.5.1.19). Catalysed by lycopene beta-cyclase: NX02_00965.
- all-trans-Neurosporene => Chloroxanthin. all-trans-Neurosporene + H2O <=> Chloroxanthin (R07532, EC 4.2.1.131). Catalysed by carotenoid 1,2-hydratase: NX02_18470.
- Chloroxanthin => 3,4-Dihydrospheroidene. Chloroxanthin + S-Adenosyl-L-methionine <=> 3,4-Dihydrospheroidene + S-Adenosyl-L-homocysteine (R07533, EC 2.1.1.210). Catalysed by demethylspheroidene O-methyltransferase: NX02_18460.
- Chloroxanthin <=> Demethylspheroidene (R07534, EC 1.3.99.27). Catalysed by 1-hydroxycarotenoid 3,4-desaturase: NX02_18465.
- Demethylspheroidene => Spheroidene. Demethylspheroidene + S-Adenosyl-L-methionine <=> Spheroidene + S-Adenosyl-L-homocysteine (R07535, EC 2.1.1.210). Catalysed by demethylspheroidene O-methyltransferase: NX02_18460.
- Spheroidene => Hydroxyspheroidene. Spheroidene + H2O <=> Hydroxyspheroidene (R07536, EC 4.2.1.131). Catalysed by carotenoid 1,2-hydratase: NX02_18470.
- Spheroidenone => Hydroxyspheroidenone. Spheroidenone + H2O <=> Hydroxyspheroidenone (R07539, EC 4.2.1.131). Catalysed by carotenoid 1,2-hydratase: NX02_18470.
- 1-Hydroxy-1,2-dihydrolycopene => 3,4-Dihydroanhydrorhodovibrin. 1-Hydroxy-1,2-dihydrolycopene + S-Adenosyl-L-methionine <=> 3,4-Dihydroanhydrorhodovibrin + S-Adenosyl-L-homocysteine (R07527, EC 2.1.1.210). Catalysed by demethylspheroidene O-methyltransferase: NX02_18460.
- 3,4-Dihydroanhydrorhodovibrin => 3',4'-Dihydrorhodovibrin. 3,4-Dihydroanhydrorhodovibrin + H2O <=> 3',4'-Dihydrorhodovibrin (R07528, EC 4.2.1.131). Catalysed by carotenoid 1,2-hydratase: NX02_18470.
- 3',4'-Dihydrorhodovibrin => 3,4,3',4'-Tetrahydrospirilloxanthin. 3',4'-Dihydrorhodovibrin + S-Adenosyl-L-methionine <=> 3,4,3',4'-Tetrahydrospirilloxanthin + S-Adenosyl-L-homocysteine (R07529, EC 2.1.1.210). Catalysed by demethylspheroidene O-methyltransferase: NX02_18460.
- Chlorobactene => Hydroxychlorobactene. Chlorobactene + H2O <=> Hydroxychlorobactene (R07543, EC 4.2.1.131). Catalysed by carotenoid 1,2-hydratase: NX02_18470.
- 1'-Hydroxy-gamma-carotene <=> 1'-Hydroxytorulene (R07517, EC 1.14.99.-). Catalysed by 1-hydroxycarotenoid 3,4-desaturase: NX02_18465.
- alpha-Cryptoxanthin => Lutein. alpha-Cryptoxanthin + 2 Reduced ferredoxin + H+ + Oxygen <=> Lutein + 2 Oxidized ferredoxin + H2O (R07851, EC 1.14.15.24). Catalysed by beta-carotene 3-hydroxylase: NX02_21750.
- Echinenone => 3'-Hydroxyechinenone. Echinenone + 2 Reduced ferredoxin + H+ + Oxygen <=> 3'-Hydroxyechinenone + 2 Oxidized ferredoxin + H2O (R07561, EC 1.14.15.24). Catalysed by beta-carotene 3-hydroxylase: NX02_21750.
- 3'-Hydroxyechinenone => Adonixanthin. 3'-Hydroxyechinenone + 2 Reduced ferredoxin + H+ + Oxygen <=> Adonixanthin + 2 Oxidized ferredoxin + H2O (R07569, EC 1.14.15.24). Catalysed by beta-carotene 3-hydroxylase: NX02_21750.
- Echinenone => 3-Hydroxyechinenone. Echinenone + 2 Reduced ferredoxin + H+ + Oxygen <=> 3-Hydroxyechinenone + 2 Oxidized ferredoxin + H2O (R07562, EC 1.14.15.24). Catalysed by beta-carotene 3-hydroxylase: NX02_21750.
- 3-Hydroxyechinenone => Adonixanthin. 3-Hydroxyechinenone + 2 Reduced ferredoxin + H+ + Oxygen <=> Adonixanthin + 2 Oxidized ferredoxin + H2O (R07570, EC 1.14.15.24). Catalysed by beta-carotene 3-hydroxylase: NX02_21750.

Name of this pathway: Carotenoid biosynthesis - Sphingomonas sanxanigenens
KEGG pathway ssan00906
Class: Metabolism > Metabolism of terpenoids and polyketides

[Modules complete in this genome]
- Lycopene biosynthesis, geranylgeranyl-PP => lycopene (M00097)
- Spirilloxanthin biosynthesis, bacteria, lycopene => spirilloxanthin (M01039)
- Zeaxanthin biosynthesis, lycopene => beta-carotene => zeaxanthin (M01045)
